MapMan bin: Lipid metabolism > fatty acid biosynthesis > plastidial fatty acid synthase (ptFAS) system > ketoacyl-ACP synthase (ptKAS) activities > ketoacyl-ACP synthase III
Species: Tripterygium wilfordii
Database: MapMan bin assignment (PLAZA 5.0)
Identifier: 5.1.4.2.3
Parent bin: Lipid metabolism > fatty acid biosynthesis > plastidial fatty acid synthase (ptFAS) system > ketoacyl-ACP synthase (ptKAS) activities

Genes assigned to this bin (2):
- TWI81G1045
- TWI60G0644
